L-isoleucine biosynthesis in Bacillus thermotolerans

Class: Amino-acid biosynthesis. Proteins placed by automatic annotation (unreviewed entries).

Sub-pathway: 2-oxobutanoate from L-threonine
Step 1 of 1: threonine ammonia-lyase (EC 4.3.1.19). Genes: ilvA (QY95_01127, A0A0F5HT29)
  L-threonine = 2-oxobutanoate + NH4(+) [RHEA:22108]

Sub-pathway: L-isoleucine from 2-oxobutanoate
Step 1 of 4: acetolactate synthase (EC 2.2.1.6). Genes: QY95_01465 (A0A0F5HQK2), QY95_01466 (A0A0F5HRK4)
  2 pyruvate + H(+) = (2S)-2-acetolactate + CO2 [RHEA:25249]
Step 2 of 4: ketol-acid reductoisomerase (NADP(+)) (EC 1.1.1.86); ketol-acid reductoisomerase [NAD(P)(+)] (EC 1.1.1.383). Genes: ilvC (QY95_01464, A0A0F5I460)
  (2R)-2,3-dihydroxy-3-methylbutanoate + NADP(+) = (2S)-2-acetolactate + NADPH + H(+) [RHEA:22068]
  (2R,3R)-2,3-dihydroxy-3-methylpentanoate + NADP(+) = (S)-2-ethyl-2-hydroxy-3-oxobutanoate + NADPH + H(+) [RHEA:13493]
Step 3 of 4: dihydroxy-acid dehydratase (EC 4.2.1.9). Genes: ilvD (QY95_01467, A0A0F5HQP9)
  (2R)-2,3-dihydroxy-3-methylbutanoate = 3-methyl-2-oxobutanoate + H2O [RHEA:24809]
  (2R,3R)-2,3-dihydroxy-3-methylpentanoate = (S)-3-methyl-2-oxopentanoate + H2O [RHEA:27694]
Step 4 of 4: branched-chain-amino-acid transaminase (EC 2.6.1.42). Genes: QY95_02938 (A0A0F5HU02)
  L-isoleucine + 2-oxoglutarate = (S)-3-methyl-2-oxopentanoate + L-glutamate [RHEA:24801]
  L-valine + 2-oxoglutarate = 3-methyl-2-oxobutanoate + L-glutamate [RHEA:24813]
  L-leucine + 2-oxoglutarate = 4-methyl-2-oxopentanoate + L-glutamate [RHEA:18321]
